Terpenoid backbone biosynthesis in Proteus vulgaris FDAARGOS 556
Subsystem of AGORA2 Proteus vulgaris FDAARGOS 556, a genome-scale metabolic model of Proteus vulgaris FDAARGOS 556, version 2.01. It holds 15 reactions and 9 genes.
Reactions are grouped by the subsystem they have in other AGORA2 strains.

1. 1-deoxy-D-xylulose 5-phosphate synthase (DXPS), EC 4.1.3.37
   Glyceraldehyde 3-phosphate + H+ + Pyruvate → CO2 + 1-deoxy-D-xylulose 5-phosphate  (cytoplasm)
   Genes: Proteus_vulgaris_FDAARGOS_556__.RAST.CDS.225

2. 1-deoxy-D-xylulose reductoisomerase, reversible (DXPRIr), EC 1.1.1.267
   1-deoxy-D-xylulose 5-phosphate + H+ + NADPH ⇌ 2-C-methyl-D-erythritol 4-phosphate + NADP+  (cytoplasm)
   Genes: Proteus_vulgaris_FDAARGOS_556__.RAST.CDS.2722

3. 2-C-methyl-D-erythritol 4-phosphate cytidylyltransferase (MEPCT), EC 2.7.7.60
   2-C-methyl-D-erythritol 4-phosphate + CTP + H+ → 4-(cytidine 5-diphospho)-2-C-methyl-D-erythritol + Diphosphate  (cytoplasm)
   Genes: Proteus_vulgaris_FDAARGOS_556__.RAST.CDS.2683

4. 4-(cytidine 5-diphospho)-2-C-methyl-D-erythritol kinase (CDPMEK), EC 2.7.1.148
   4-(cytidine 5-diphospho)-2-C-methyl-D-erythritol + ATP → 2-phospho-4-(cytidine 5-diphospho)-2-C-methyl-D-erythritol + ADP + H+  (cytoplasm)
   Genes: Proteus_vulgaris_FDAARGOS_556__.RAST.CDS.1572

5. 2-C-methyl-D-erythritol 2,4-cyclodiphosphate synthase (MECDPS), EC 4.6.1.12
   2-phospho-4-(cytidine 5-diphospho)-2-C-methyl-D-erythritol → 2-C-methyl-D-erythritol 2,4-cyclodiphosphate + CMP  (cytoplasm)
   Genes: Proteus_vulgaris_FDAARGOS_556__.RAST.CDS.2682

6. 2C-methyl-D-erythritol 2,4 cyclodiphosphate dehydratase (MECDPDH2), EC 1.17.7.1
   2-C-methyl-D-erythritol 2,4-cyclodiphosphate + NADH → 1-hydroxy-2-methyl-2-(E)-butenyl 4-diphosphate + H2O + NAD+  (cytoplasm)
   Genes: Proteus_vulgaris_FDAARGOS_556__.RAST.CDS.2282

7. 1-hydroxy-2-methyl-2-(E)-butenyl 4-diphosphate reductase (dmpp) (DMPPS), EC 1.17.1.2
   1-hydroxy-2-methyl-2-(E)-butenyl 4-diphosphate + H+ + NADH → Dimethylallyl diphosphate + H2O + NAD+  (cytoplasm)
   Genes: Proteus_vulgaris_FDAARGOS_556__.RAST.CDS.163

8. 4-hydroxy-3-methylbut-2-enyl diphosphate reductase (NADP), reversible (DMPPS2r), EC 1.17.1.2
   1-hydroxy-2-methyl-2-(E)-butenyl 4-diphosphate + H+ + NADPH ⇌ Dimethylallyl diphosphate + H2O + NADP+  (cytoplasm)
   Genes: Proteus_vulgaris_FDAARGOS_556__.RAST.CDS.163

9. 1-hydroxy-2-methyl-2-(E)-butenyl 4-diphosphate reductase (ipdp) (IPDPS), EC 1.17.1.2
   1-hydroxy-2-methyl-2-(E)-butenyl 4-diphosphate + H+ + NADH → H2O + Isopentenyl diphosphate + NAD+  (cytoplasm)
   Genes: Proteus_vulgaris_FDAARGOS_556__.RAST.CDS.163

10. geranylgeranyltranstransferase (GGTT), EC 2.5.1.81
   2-trans,6-trans,10-trans-geranylgeranyl diphosphate(3-) + Isopentenyl diphosphate → all-trans-Pentaprenyl diphosphate + Diphosphate  (cytoplasm)
   Genes: Proteus_vulgaris_FDAARGOS_556__.RAST.CDS.3720

11. trans-pentaprenyltranstransferase (PPTT), EC 2.5.1.90
   Isopentenyl diphosphate + all-trans-Pentaprenyl diphosphate → all-trans-Hexaprenyl diphosphate + Diphosphate  (cytoplasm)
   Genes: Proteus_vulgaris_FDAARGOS_556__.RAST.CDS.3720

12. trans-hexaprenyltranstransferase (HEXTT), EC 2.5.1.30
   all-trans-Hexaprenyl diphosphate + Isopentenyl diphosphate → all-trans-Heptaprenyl diphosphate + Diphosphate  (cytoplasm)
   Genes: Proteus_vulgaris_FDAARGOS_556__.RAST.CDS.3720

13. all-trans-Heptaprenyltransferase (HETT), EC 2.5.1.90
   all-trans-Heptaprenyl diphosphate + Isopentenyl diphosphate → all-trans-Octaprenyl diphosphate + Diphosphate  (cytoplasm)
   Genes: Proteus_vulgaris_FDAARGOS_556__.RAST.CDS.3720

14. isopentenyl-diphosphateNAD(P)+ oxidoreductase (IPDPS2), EC 1.17.1.2
   1-hydroxy-2-methyl-2-(E)-butenyl 4-diphosphate + H+ + NADPH → H2O + Isopentenyl diphosphate + NADP+  (cytoplasm)
   Genes: Proteus_vulgaris_FDAARGOS_556__.RAST.CDS.163

15. solanesyl-diphosphate:4-hydroxybenzoate nonaprenyltransferase (SDPNPT)
   4-hydroxybenzoate + all-trans-Nonaprenyl diphosphate; solanesyl diphosphate ⇌ Nonaprenyl-4-hydroxybenzoate + Diphosphate  (cytoplasm)
   Genes: Proteus_vulgaris_FDAARGOS_556__.RAST.CDS.3103